N-acetylmuramate degradation in Saccharothrix ecbatanensis

Class: Amino-sugar metabolism. Proteins placed by automatic annotation (unreviewed entries).

Member: N-acetylmuramic acid 6-phosphate etherase (EC 4.2.1.126). Genes: murQ (F4560_006900, A0A7W9M4H7)
  N-acetyl-D-muramate 6-phosphate + H2O = N-acetyl-D-glucosamine 6-phosphate + (R)-lactate [RHEA:26410]
